DNA damage response > homologous recombination repair (HR) > single-strand annealing (SSA) pathway > protein factor (XRCC2)
Schrenkiella parvula, MapMan bin assignment (PLAZA 5.0)

Identifier: 14.3.8.3
Parent bin: DNA damage response > homologous recombination repair (HR) > single-strand annealing (SSA) pathway

Genes assigned to this bin (1):
- Sp2g27600
